Organism: Oryza sativa Kitaake
Source: MapMan bin assignment (PLAZA 5.0)

Genes assigned to this bin (1):
- OsKitaake03g103000

MapMan bin: Cell cycle organisation > mitosis and meiosis > metaphase to anaphase transition > Anaphase-Promoting Complex/Cyclosome (APC/C)-dependent ubiquitination > APC/C E3 ubiquitin protein ligase complex > arc lamp subcomplex > component APC6
Identifier: 13.3.3.1.1.2.2
Parent bin: Cell cycle organisation > mitosis and meiosis > metaphase to anaphase transition > Anaphase-Promoting Complex/Cyclosome (APC/C)-dependent ubiquitination > APC/C E3 ubiquitin protein ligase complex > arc lamp subcomplex
